Organism: Planococcus maritimus. Proteins placed by automatic annotation (unreviewed entries).

Sub-pathway: FMN from riboflavin (ATP route)
Step 1 of 1: riboflavin kinase (EC 2.7.1.26); FAD synthase (EC 2.7.7.2). Genes: ribF (H1Q58_09880, A0A7D7MEG5)
  riboflavin + ATP = FMN + ADP + H(+) [RHEA:14357]
  FMN + ATP + H(+) = FAD + diphosphate [RHEA:17237]

Pathway: FMN biosynthesis (cofactor biosynthesis) in Planococcus maritimus.
